Pyruvate metabolism - Caloramator sp. E03
KEGG pathway cale00620
Organism: Caloramator sp. E03 (Prokaryotes > Bacteria > Clostridia > Caloramator)
Derived from the reference map by orthology, which does not show that the pathway is active here.
Class: Metabolism > Carbohydrate metabolism

Pyruvate oxidation, pyruvate => acetyl-CoA (module M00307, complete in this genome)
Step 1: Pyruvate + Thiamin diphosphate => 2-(alpha-Hydroxyethyl)thiamine diphosphate. Reaction R00014. No gene is listed for this step.
Step 2: 2-(alpha-Hydroxyethyl)thiamine diphosphate + Enzyme N6-(lipoyl)lysine => [Dihydrolipoyllysine-residue acetyltransferase] S-acetyldihydrolipoyllysine + Thiamin diphosphate. Reaction R03270. No gene is listed for this step.
Step 3: [Dihydrolipoyllysine-residue acetyltransferase] S-acetyldihydrolipoyllysine <=> Acetyl-CoA + Enzyme N6-(dihydrolipoyl)lysine. Reaction R02569. No gene is listed for this step.
Alternative to steps 1-3: Pyruvate => Acetyl-CoA. Pyruvate + CoA + NAD+ <=> Acetyl-CoA + CO2 + NADH + H+ (R00209, EC 1.2.1.104). Catalysed by dihydrolipoyl dehydrogenase: lpdA (FDN13_08415). Alternatively: 2 Reduced ferredoxin + Acetyl-CoA + CO2 + 2 H+ <=> 2 Oxidized ferredoxin + Pyruvate + CoA (R01196, EC 1.2.7.1, 1.2.7.11). Catalysed by pyruvate ferredoxin oxidoreductase alpha subunit: porA (FDN13_03550); pyruvate ferredoxin oxidoreductase beta subunit: FDN13_03545; pyruvate ferredoxin oxidoreductase delta subunit: FDN13_03555; pyruvate ferredoxin oxidoreductase gamma subunit: FDN13_03560; 2-oxoglutarate/2-oxoacid ferredoxin oxidoreductase subunit alpha: vorB (FDN13_11440); 2-oxoglutarate/2-oxoacid ferredoxin oxidoreductase subunit beta: FDN13_11445; pyruvate-ferredoxin/flavodoxin oxidoreductase: nifJ (FDN13_11345). Alternatively: Pyruvate + CoA + Oxidized flavodoxin <=> Acetyl-CoA + CO2 + Reduced flavodoxin (R10866, EC 1.2.8.1). Catalysed by pyruvate-ferredoxin/flavodoxin oxidoreductase: nifJ.
Step 4: Enzyme N6-(dihydrolipoyl)lysine <=> Enzyme N6-(lipoyl)lysine. Enzyme N6-(dihydrolipoyl)lysine + NAD+ <=> Enzyme N6-(lipoyl)lysine + NADH + H+ (R07618, EC 1.8.1.4). Catalysed by dihydrolipoyl dehydrogenase: lpdA.

Phosphate acetyltransferase-acetate kinase pathway, acetyl-CoA => acetate (module M00579, complete in this genome)
Step 1: Acetyl-CoA <=> Acetyl phosphate. Acetyl-CoA + Orthophosphate <=> CoA + Acetyl phosphate (R00230, EC 2.3.1.8). Catalysed by phosphate acetyltransferase: FDN13_00160; putative phosphotransacetylase: pduL (FDN13_09730), pduL (FDN13_12830).
Step 2: Acetyl phosphate <=> Acetate. ATP + Acetate <=> ADP + Acetyl phosphate (R00315, EC 2.7.2.1). Catalysed by acetate kinase: FDN13_00165.

Further reactions
Pyruvate <=> Phosphoenolpyruvate. ATP + Pyruvate + Orthophosphate <=> AMP + Phosphoenolpyruvate + Diphosphate (R00206, EC 2.7.9.1). Catalysed by pyruvate, orthophosphate dikinase: FDN13_01055.
Phosphoenolpyruvate => Pyruvate. ATP + Pyruvate <=> ADP + Phosphoenolpyruvate (R00200, EC 2.7.1.40). Catalysed by pyruvate kinase: pyk (FDN13_12625).
Acetyl phosphate => Acetate. Acetyl phosphate + H2O <=> Acetate + Orthophosphate (R00317, EC 3.6.1.7). Catalysed by acylphosphatase: FDN13_02950.
Acetyl-CoA + Formate <=> Pyruvate. Acetyl-CoA + Formate <=> CoA + Pyruvate (R00212, EC 2.3.1.54). Catalysed by formate C-acetyltransferase: pflB (FDN13_10960).
Acetyl-CoA => Acetoacetyl-CoA. 2 Acetyl-CoA <=> CoA + Acetoacetyl-CoA (R00238, EC 2.3.1.9). Catalysed by acetyl-CoA C-acetyltransferase: FDN13_06070, FDN13_09370.
(S)-Malate <=> Pyruvate. (S)-Malate + NAD+ <=> Pyruvate + CO2 + NADH + H+ (R00214, EC 1.1.1.38). Catalysed by malate dehydrogenase (oxaloacetate-decarboxylating): FDN13_09890, FDN13_10635.
Pyruvate => Oxaloacetate. ATP + Pyruvate + HCO3- <=> ADP + Orthophosphate + Oxaloacetate (R00344, EC 6.4.1.1). Catalysed by pyruvate carboxylase: FDN13_10945.
Acetyl-CoA => Malonyl-CoA. ATP + Acetyl-CoA + HCO3- <=> ADP + Orthophosphate + Malonyl-CoA (R00742, EC 6.4.1.2). Catalysed by acetyl-CoA carboxylase, biotin carboxylase subunit: FDN13_08875; acetyl-CoA carboxylase carboxyl transferase subunit alpha: FDN13_08885; acetyl-CoA carboxylase carboxyl transferase subunit beta: FDN13_08880; acetyl-CoA carboxylase biotin carboxyl carrier protein: accB (FDN13_08870).
Acetyl-CoA => alpha-Isopropylmalate. alpha-Isopropylmalate + CoA <=> Acetyl-CoA + 3-Methyl-2-oxobutanoic acid + H2O (R01213, EC 2.3.3.13). Catalysed by 2-isopropylmalate synthase: FDN13_10035, FDN13_10040.
Oxaloacetate <=> Phosphoenolpyruvate. ATP + Oxaloacetate <=> ADP + Phosphoenolpyruvate + CO2 (R00341, EC 4.1.1.49). Catalysed by phosphoenolpyruvate carboxykinase (ATP): pckA (FDN13_01770).
Phosphoenolpyruvate => Pyruvate. Nucleoside triphosphate + Pyruvate <=> NDP + Phosphoenolpyruvate (R02320, EC 2.7.1.40). Catalysed by pyruvate kinase: pyk.
(S)-Malate <=> Fumarate. (S)-Malate <=> Fumarate + H2O (R01082, EC 4.2.1.2). Catalysed by fumarate hydratase subunit alpha: FDN13_04635; fumarate hydratase subunit beta: FDN13_04630.
(S)-Lactate <=> (R)-Lactate (R01450, EC 5.1.2.1). Catalysed by lactate racemase: larA (FDN13_09935).
Acetaldehyde <=> Acetyl-CoA. Acetaldehyde + CoA + NAD+ <=> Acetyl-CoA + NADH + H+ (R00228, EC 1.2.1.10). Catalysed by acetaldehyde dehydrogenase / alcohol dehydrogenase: adhE (FDN13_12110).
Ethanol <=> Acetaldehyde. Ethanol + NAD+ <=> Acetaldehyde + NADH + H+ (R00754, EC 1.1.1.1). Catalysed by acetaldehyde dehydrogenase / alcohol dehydrogenase: adhE.
(R)-S-Lactoylglutathione => (R)-Lactate. (R)-S-Lactoylglutathione + H2O <=> Glutathione + (R)-Lactate (R01736, EC 3.1.2.6). Catalysed by hydroxyacylglutathione hydrolase: FDN13_03165.

Compounds on the reference map, across all species
Pyruvate; Acetyl-CoA; Acetate; Oxaloacetate; Succinate; Formate; Thiamin diphosphate; Phosphoenolpyruvate; Malonyl-CoA; Acetaldehyde; Fumarate; (S)-Malate; (S)-Lactate; Acetyl phosphate; (R)-Lactate; Acetoacetyl-CoA; (S)-Lactaldehyde; Ethanol; Methylglyoxal; (R)-Lactaldehyde; (R)-2-Hydroxybutane-1,2,4-tricarboxylate; (R)-2-Ethylmalate; alpha-Isopropylmalate; Acetylenedicarboxylate; (R)-S-Lactoylglutathione; 2-Hydroxyethylenedicarboxylate; 2-(alpha-Hydroxyethyl)thiamine diphosphate; Acetyl adenylate; 2-Propylmalate; Enzyme N6-(lipoyl)lysine; Enzyme N6-(dihydrolipoyl)lysine; [Dihydrolipoyllysine-residue acetyltransferase] S-acetyldihydrolipoyllysine

Modules complete in this genome
Phosphate acetyltransferase-acetate kinase pathway, acetyl-CoA => acetate (M00579)
Pyruvate oxidation, pyruvate => acetyl-CoA (M00307)

Related pathways
Glycolysis / Gluconeogenesis; Citrate cycle (TCA cycle); Fatty acid biosynthesis; Alanine, aspartate and glutamate metabolism; Glycine, serine and threonine metabolism; Valine, leucine and isoleucine biosynthesis; Lysine biosynthesis; Glyoxylate and dicarboxylate metabolism; Propanoate metabolism; Butanoate metabolism; Nicotinate and nicotinamide metabolism
